Organism: Solanum lycopersicum
Source: MapMan bin assignment (MapMan store resource 539)

Genes assigned to this bin (2):
- LOC101258028 (mitochondrial import inner membrane translocase subunit TIM17-2)
- LOC101251102 (mitochondrial import inner membrane translocase subunit TIM17-2)

MapMan bin: Protein translocation > mitochondrion > inner mitochondrion membrane TIM translocation system > channel-forming component Tim17
Identifier: 23.2.2.2
Parent bin: Protein translocation > mitochondrion > inner mitochondrion membrane TIM translocation system
